A KEGG organism pathway
Organism: Vibrio tapetis subsp. tapetis (Prokaryotes > Bacteria > other Gammaproteobacteria > Vibrio)
Genes are placed on KEGG's reference pathway by orthology. The organism may not use every step.

Reaction sequence 1:
(1) Acetyl-CoA <=> Acetyl phosphate. Acetyl-CoA + Orthophosphate <=> CoA + Acetyl phosphate (R00230, EC 2.3.1.8). Catalysed by phosphate acetyltransferase: pta (A1171).
(2) Acetyl phosphate <=> Acetate. ATP + Acetate <=> ADP + Acetyl phosphate (R00315, EC 2.7.2.1). Catalysed by acetate kinase: ackA (B1777), ackA (A1170).

Further reactions:
L-Cysteate => Taurine. L-Cysteate <=> Taurine + CO2 (R01682, EC 4.1.1.15). Catalysed by glutamate decarboxylase: B0235.
L-Glutamate => 2-Oxoglutarate. L-Glutamate + NAD+ + H2O <=> 2-Oxoglutarate + Ammonia + NADH + H+ (R00243, EC 1.4.1.2). Catalysed by glutamate dehydrogenase: gdhB (A0608).
Taurine => 5-L-Glutamyl-taurine. (5-L-Glutamyl)-peptide + Taurine <=> Peptide + 5-L-Glutamyl-taurine (R01687, EC 2.3.2.2). Catalysed by gamma-glutamyltranspeptidase / glutathione hydrolase: A1868.
L-Alanine <=> Pyruvate. L-Alanine + NAD+ + H2O <=> Pyruvate + Ammonia + NADH + H+ (R00396, EC 1.4.1.1). Catalysed by alanine dehydrogenase: ald (A1094).
3-Sulfino-L-alanine => Hypotaurine. 3-Sulfino-L-alanine <=> Hypotaurine + CO2 (R02466, EC 4.1.1.15). Catalysed by glutamate decarboxylase: B0235.

Compounds on the reference map, across all species:
Pyruvate; Acetyl-CoA; L-Glutamate; 2-Oxoglutarate; Acetate; L-Alanine; Acetaldehyde; Sulfite; L-Cysteine; Acetyl phosphate; Taurine; L-Cysteate; Hypotaurine; Sulfoacetaldehyde; 3-Sulfino-L-alanine; Cysteamine; Taurocyamine; N-Phosphotaurocyamine; Taurocholate; 2-Hydroxyethanesulfonate; 5-L-Glutamyl-taurine; Aminoacetaldehyde; Sulfoacetate; Sulfoacetyl-CoA

Name of this pathway: Taurine and hypotaurine metabolism - Vibrio tapetis subsp. tapetis
KEGG pathway vta00430
Class: Metabolism > Metabolism of other amino acids

Modules complete in this genome:
Phosphate acetyltransferase-acetate kinase pathway, acetyl-CoA => acetate (M00579)

Related pathways:
Cysteine and methionine metabolism; Cyanoamino acid metabolism; Glutathione metabolism; Pyruvate metabolism; Sulfur metabolism
